Pathway: Naphthalene degradation - Gimibacter soli
KEGG pathway gso00626
Organism: Gimibacter soli (Prokaryotes > Bacteria > Alphaproteobacteria > Gimibacter)
Projected from a reference pathway through KEGG orthologs, so not all of it need apply to this organism.
Class: Metabolism > Xenobiotics biodegradation and metabolism

Reactions
- 1-Hydroxymethylnaphthalene => 1-Naphthaldehyde. 1-Hydroxymethylnaphthalene + NAD+ <=> 1-Naphthaldehyde + NADH + H+ (R06917, EC 1.1.1.1). Catalysed by S-(hydroxymethyl)glutathione dehydrogenase / alcohol dehydrogenase: PH603_05755.
- (2-Naphthyl)methanol => 2-Naphthaldehyde. (2-Naphthyl)methanol + NAD+ <=> 2-Naphthaldehyde + NADH + H+ (R06927, EC 1.1.1.1). Catalysed by S-(hydroxymethyl)glutathione dehydrogenase / alcohol dehydrogenase: PH603_05755.
